L-lysine degradation via saccharopine pathway in Lingula anatina

Class: Amino-acid degradation. Proteins placed by automatic annotation (unreviewed entries).

Other members. Genes: LOC106171429 (A0A1S3JBH3), LOC106175203 (A0A1S3JQA6)
